Organism: Theobroma cacao. Proteins placed by automatic annotation (unreviewed entries).

Member: serine C-palmitoyltransferase (EC 2.3.1.50). Genes: TCM_014726 (A0A061FZB1)
  L-serine + hexadecanoyl-CoA + H(+) = 3-oxosphinganine + CO2 + CoA [RHEA:14761]
Other members. Genes: TCM_017312 (A0A061EE36), TCM_037789 (A0A061GMR8)

Pathway: sphingolipid metabolism (lipid metabolism) in Theobroma cacao.
